Adenosylcobalamin biosynthesis in Paenalicyclobacillus ferrooxydans

Class: Cofactor biosynthesis. Proteins placed by automatic annotation (unreviewed entries).

Sub-pathway: cob(II)yrinate a,c-diamide from sirohydrochlorin (anaerobic route)
Step 10 of 10: cobyrinate a,c-diamide synthase (glutamine-hydrolyzing) (EC 6.3.5.11). Genes: cbiA (AN477_21610, A0A0P9CP26)
  cob(II)yrinate + 2 L-glutamine + 2 ATP + 2 H2O = cob(II)yrinate a,c diamide + 2 L-glutamate + 2 ADP + 2 phosphate + 2 H(+) [RHEA:26289]

Sub-pathway: adenosylcobalamin from cob(II)yrinate a,c-diamide
Step 2 of 7: corrinoid adenosyltransferase (EC 2.5.1.17). Genes: AN477_21660 (A0A0P9C7I1)
  2 cob(II)yrinate a,c diamide + reduced [electron-transfer flavoprotein] + 2 ATP = 2 adenosylcob(III)yrinate a,c-diamide + 2 triphosphate + oxidized [electron-transfer flavoprotein] + 3 H(+) [RHEA:11528]
  2 cob(II)alamin + reduced [electron-transfer flavoprotein] + 2 ATP = 2 adenosylcob(III)alamin + 2 triphosphate + oxidized [electron-transfer flavoprotein] + 3 H(+) [RHEA:28671]
Step 2 of 7: corrinoid adenosyltransferase (EC 2.5.1.17). Genes: AN477_10955 (A0A0P9CL00)
  2 cob(II)alamin + reduced [electron-transfer flavoprotein] + 2 ATP = 2 adenosylcob(III)alamin + 2 triphosphate + oxidized [electron-transfer flavoprotein] + 3 H(+) [RHEA:28671]
  2 cob(II)yrinate a,c diamide + reduced [electron-transfer flavoprotein] + 2 ATP = 2 adenosylcob(III)yrinate a,c-diamide + 2 triphosphate + oxidized [electron-transfer flavoprotein] + 3 H(+) [RHEA:11528]
Step 5 of 7: adenosylcobinamide-phosphate guanylyltransferase (EC 2.7.7.62); adenosylcobinamide kinase (EC 2.7.1.156). Genes: AN477_21635 (A0A0P9EQW8)
  adenosylcob(III)inamide phosphate + GTP + H(+) = adenosylcob(III)inamide-GDP + diphosphate [RHEA:22712]
  adenosylcob(III)inamide + ATP = adenosylcob(III)inamide phosphate + ADP + H(+) [RHEA:15769]
  adenosylcob(III)inamide + GTP = adenosylcob(III)inamide phosphate + GDP + H(+) [RHEA:15765]
Step 7 of 7: adenosylcobinamide-GDP ribazoletransferase (EC 2.7.8.26). Genes: cobS (AN477_21625, A0A0P9CP86)
  alpha-ribazole + adenosylcob(III)inamide-GDP = adenosylcob(III)alamin + GMP + H(+) [RHEA:16049]
  alpha-ribazole 5'-phosphate + adenosylcob(III)inamide-GDP = adenosylcob(III)alamin 5'-phosphate + GMP + H(+) [RHEA:23560]

Not placed at a step:
Other members. Genes: cobD (AN477_21630, A0A0N8PN93), cobQ (AN477_21605, A0A0P9EEW9)
